L-leucine biosynthesis in Microbotryum silenes-dioicae

Class: Amino-acid biosynthesis. Proteins placed by automatic annotation (unreviewed entries).

Sub-pathway: L-leucine from 3-methyl-2-oxobutanoate
Step 2 of 4: 3-isopropylmalate dehydratase (EC 4.2.1.33). Genes: BQ5605_C013g07252 (BQ5605_C013G07252, A0A2X0LRA4)
  (2R,3S)-3-isopropylmalate = (2S)-2-isopropylmalate [RHEA:32287]
Step 3 of 4: 3-isopropylmalate dehydrogenase (EC 1.1.1.85). Genes: BQ5605_C004g02685 (BQ5605_C004G02685, A0A2X0PAW1)
  (2R,3S)-3-isopropylmalate + NAD(+) = 4-methyl-2-oxopentanoate + CO2 + NADH [RHEA:32271]
